Organism: Homo sapiens
Evidence: text mining, prediction, high-throughput screens or automatic expansion of pathway diagrams; not curated as such by hand

Text-mined or predicted regulation:
Transcription factors without a cited paper, each regulates transcription of [this gene product]: CTCF, ETS1, FOXA1, FOXP1, STAT1 [PAZAR, DoRothEA confidence D]; GTF2B, SIX5, TAF7 [ENCODE-proximal]; LEF1 [ReMap, DoRothEA confidence D]

Target: SIRT4
Identifier: Q9Y6E7
Protein name: NAD-dependent protein lipoamidase sirtuin-4, mitochondrial